A KEGG organism pathway
Organism: Rosistilla ulvae (Prokaryotes > Bacteria > Planctomycetota > Rosistilla)
The steps and any description are KEGG's general ones. This genome's genes are matched to them by orthology.

Genes:
* secY (EC9_47990): Protein translocase subunit SecY [K03076]
* EC9_13220: preprotein translocase subunit YajC [K03210]
* EC9_23110: preprotein translocase subunit SecA [K03070; EC 7.4.2.8]
* EC9_37250: preprotein translocase subunit SecA [K03070; EC 7.4.2.8]
* EC9_37870: preprotein translocase subunit SecA [K03070; EC 7.4.2.8]
* EC9_39640: preprotein translocase subunit SecA [K03070; EC 7.4.2.8]
* EC9_48380: preprotein translocase subunit SecA [K03070; EC 7.4.2.8]
* EC9_49300: preprotein translocase subunit SecA [K03070; EC 7.4.2.8]
* ffh (EC9_08900): Signal recognition particle protein [K03106; EC 3.6.5.4]
* ftsY (EC9_01140): Signal recognition particle receptor FtsY [K03110]
* arsA (EC9_33660): Arsenical pump-driving ATPase [K01551; EC 7.3.2.7, 7.3.-.-]
* tatAd (EC9_07560): Sec-independent protein translocase protein TatAd [K03116]
* EC9_07570: twin arginine translocase protein A [K03116]
* tatC2 (EC9_00770): Sec-independent protein translocase protein TatCy [K03118]
* lspA (EC9_06130): Lipoprotein signal peptidase [K03101; EC 3.4.23.36]

Name of this pathway: Protein export - Rosistilla ulvae
KEGG pathway ruv03060
Class: Genetic Information Processing > Folding, sorting and degradation
